L-arginine degradation via ADI pathway in Acidocella aminolytica 101 = DSM 11237

Class: Amino-acid degradation. Proteins placed by automatic annotation (unreviewed entries).

Sub-pathway: carbamoyl phosphate from L-arginine
Step 1 of 2: arginine deiminase (EC 3.5.3.6). Genes: arcA (Aam_106_028, A0A0D6PIP4)
  L-arginine + H2O = L-citrulline + NH4(+) [RHEA:19597]
